A KEGG organism pathway
Organism: Desulfolutivibrio sulfodismutans (Prokaryotes > Bacteria > Thermodesulfobacteriota > Desulfolutivibrio)
Derived from the reference map by orthology, which does not show that the pathway is active here.

Reactions:
* Chloroacetaldehyde => Chloroacetic acid. Chloroacetaldehyde + NAD+ + H2O <=> Chloroacetic acid + NADH + H+ (R05286, EC 1.2.1.3). Catalysed by aldehyde dehydrogenase (NAD+): GD606_12240.
* trans-3-Chloro-2-propene-1-ol => trans-3-Chloroallyl aldehyde. trans-3-Chloro-2-propene-1-ol + NAD+ <=> trans-3-Chloroallyl aldehyde + NADH + H+ (R05233, EC 1.1.1.1). Catalysed by acetaldehyde dehydrogenase / alcohol dehydrogenase: adhE (GD606_09045); alcohol dehydrogenase: GD606_12135.
* trans-3-Chloroallyl aldehyde => trans-3-Chloroacrylic acid. trans-3-Chloroallyl aldehyde + H2O <=> trans-3-Chloroacrylic acid + 2 H+ (R05237, EC 1.2.1.3). Catalysed by aldehyde dehydrogenase (NAD+): GD606_12240.
* cis-3-Chloro-2-propene-1-ol => cis-3-Chloroallyl aldehyde. cis-3-Chloro-2-propene-1-ol + NAD+ <=> cis-3-Chloroallyl aldehyde + NADH + H+ (R05234, EC 1.1.1.1). Catalysed by acetaldehyde dehydrogenase / alcohol dehydrogenase: adhE; alcohol dehydrogenase: GD606_12135.
* cis-3-Chloroallyl aldehyde => cis-3-Chloroacrylic acid. cis-3-Chloroallyl aldehyde + H2O <=> cis-3-Chloroacrylic acid + 2 H+ (R05238, EC 1.2.1.3). Catalysed by aldehyde dehydrogenase (NAD+): GD606_12240.
* Acetylene => Ethylene. Acetylene + Reduced ferredoxin + 2 H+ + ATP + H2O <=> Ethylene + Oxidized ferredoxin + ADP + Orthophosphate (R05496, EC 1.18.6.1). Catalysed by nitrogenase delta subunit: anfG (GD606_12215); nitrogenase molybdenum-iron protein alpha chain: anfD (GD606_12210), nifD (GD606_19410); nitrogenase iron protein NifH: GD606_12195, nifH (GD606_19425); nitrogenase molybdenum-iron protein beta chain: anfK (GD606_12220), nifK (GD606_19405).

This pathway is Chloroalkane and chloroalkene degradation - Desulfolutivibrio sulfodismutans.
KEGG pathway dsd00625
Class: Metabolism > Xenobiotics biodegradation and metabolism
